Organism: Spirodela polyrhiza
Source: MapMan bin assignment (PLAZA 5.0)

Exocyst-associated SCD complex (2):
Spipo21G0025200, Spipo4G0061800

Regulatory protein (3):
Spipo0G0016700, Spipo14G0058200, Spipo8G0015700

Regulatory protein (1):
Spipo1G0105300

MapMan bin: Vesicle trafficking > exocytic trafficking > exocytosis regulation
Identifier: 22.5.2
Parent bin: Vesicle trafficking > exocytic trafficking
Child terms with annotated genes: Vesicle trafficking > exocytic trafficking > exocytosis regulation > Exocyst-associated SCD complex (2); Vesicle trafficking > exocytic trafficking > exocytosis regulation > regulatory protein (SCAMP) (3); Vesicle trafficking > exocytic trafficking > exocytosis regulation > regulatory protein (NERD1) (1)
